Pathway: Arginine biosynthesis - Phragmites australis (common reed)
KEGG pathway paua00220
Organism: Phragmites australis (common reed) (Eukaryotes > Plants > Monocots > Grass family)
Genes are placed on KEGG's reference pathway by orthology. The organism may not use every step.
Class: Metabolism > Amino acid metabolism

[Ornithine biosynthesis, glutamate => ornithine (module M00028, complete in this genome)]
1. L-Glutamate => N-Acetyl-L-glutamate. Acetyl-CoA + L-Glutamate <=> CoA + N-Acetyl-L-glutamate (R00259, EC 2.3.1.1). Catalysed by glutamate N-acetyltransferase / amino-acid N-acetyltransferase: 133916386; amino-acid N-acetyltransferase: 133890847, 133892312, 133915903.
2. N-Acetyl-L-glutamate => N-Acetyl-L-glutamate 5-phosphate. ATP + N-Acetyl-L-glutamate <=> ADP + N-Acetyl-L-glutamate 5-phosphate (R02649, EC 2.7.2.8). Catalysed by acetylglutamate kinase: 133921616, 133924707.
3. N-Acetyl-L-glutamate 5-phosphate => N-Acetyl-L-glutamate 5-semialdehyde. N-Acetyl-L-glutamate 5-semialdehyde + Orthophosphate + NADP+ <=> N-Acetyl-L-glutamate 5-phosphate + NADPH + H+ (R03443, EC 1.2.1.38). Catalysed by N-acetyl-gamma-glutamyl-phosphate reductase: 133910673, 133915847.
4. N-Acetyl-L-glutamate 5-semialdehyde => N-Acetylornithine. N-Acetylornithine + 2-Oxoglutarate <=> N-Acetyl-L-glutamate 5-semialdehyde + L-Glutamate (R02283, EC 2.6.1.11). Catalysed by acetylornithine aminotransferase: 133928361.
5. N-Acetylornithine => L-Ornithine. N-Acetylornithine + H2O <=> Acetate + L-Ornithine (R00669, EC 3.5.1.14, 3.5.1.16). Catalysed by acetylornithine deacetylase: 133921497; aminoacylase: 133895566, 133926453. Alternatively: N-Acetylornithine + L-Glutamate <=> L-Ornithine + N-Acetyl-L-glutamate (R02282, EC 2.3.1.35). Catalysed by glutamate N-acetyltransferase / amino-acid N-acetyltransferase: 133916386.

[Arginine biosynthesis, ornithine => arginine (module M00844, complete in this genome)]
1. Carbamoyl phosphate + L-Ornithine => L-Citrulline. Carbamoyl phosphate + L-Ornithine <=> Orthophosphate + L-Citrulline (R01398, EC 2.1.3.3). Catalysed by ornithine carbamoyltransferase: 133919618, 133921429.
2. L-Citrulline + L-Aspartate => N-(L-Arginino)succinate. ATP + L-Citrulline + L-Aspartate <=> AMP + Diphosphate + N-(L-Arginino)succinate (R01954, EC 6.3.4.5). Catalysed by argininosuccinate synthase: 133888418.
3. N-(L-Arginino)succinate => L-Arginine + Fumarate. N-(L-Arginino)succinate <=> Fumarate + L-Arginine (R01086, EC 4.3.2.1). Catalysed by argininosuccinate lyase: 133911005, 133916260.

[Ornithine-ammonia cycle (module M00978, partly present)]
1. Ammonia => L-Glutamine. ATP + L-Glutamate + Ammonia <=> ADP + Orthophosphate + L-Glutamine (R00253, EC 6.3.1.2). Catalysed by glutamine synthetase: 133887845, 133911935, 133913155, 133914817, 133915597, 133916616, 133919740, 133921296, 133925158.
2. L-Glutamine => Carbamoyl phosphate. 2 ATP + L-Glutamine + HCO3- + H2O <=> 2 ADP + Orthophosphate + L-Glutamate + Carbamoyl phosphate (R00575, EC 6.3.5.5). Catalysed by carbamoyl-phosphate synthase large subunit: 133904966, 133914507; carbamoyl-phosphate synthase small subunit: 133919639, 133921415.
3. Carbamoyl phosphate => L-Citrulline. Reaction R01398 (133919618, 133921429), as in step 1 of module M00844.
4. L-Citrulline => N-(L-Arginino)succinate. Reaction R01954 (133888418), as in step 2 of module M00844.
5. N-(L-Arginino)succinate => L-Arginine. Reaction R01086 (133911005, 133916260), as in step 3 of module M00844.
6. L-Arginine => CO2 + Ammonia. Reaction R13308. No gene is listed for this step.

[Further reactions]
* N-Acetyl-L-citrulline => L-Citrulline. N-Acetyl-L-citrulline + H2O <=> Acetate + L-Citrulline (R09107, EC 3.5.1.16). Catalysed by acetylornithine deacetylase: 133921497.
* L-Arginine => L-Ornithine + Urea. L-Arginine + H2O <=> L-Ornithine + Urea (R00551, EC 3.5.3.1). Catalysed by arginase: 133888823.
* L-Glutamate <=> Ammonia. L-Glutamate + NAD+ + H2O <=> 2-Oxoglutarate + Ammonia + NADH + H+ (R00243, EC 1.4.1.3). Catalysed by glutamate dehydrogenase (NAD(P)+): 133888618, 133913509, 133915265, 133924675.
* L-Glutamate <=> Ammonia. L-Glutamate + NADP+ + H2O <=> 2-Oxoglutarate + Ammonia + NADPH + H+ (R00248, EC 1.4.1.3, 1.4.1.4). Catalysed by glutamate dehydrogenase (NAD(P)+): 133888618, 133913509, 133915265, 133924675; glutamate dehydrogenase (NADP+): 133904438.
* L-Glutamine => Ammonia. L-Glutamine + H2O <=> L-Glutamate + Ammonia (R00256, EC 6.3.5.5). Catalysed by carbamoyl-phosphate synthase large subunit: 133904966, 133914507; carbamoyl-phosphate synthase small subunit: 133919639, 133921415.
* Urea => Ammonia + HCO3-. Urea + 2 H2O <=> HCO3- + 2 Ammonia (R13420, EC 3.5.1.5). Catalysed by urease: 133900063.
* 2-Oxoglutarate => L-Glutamate. L-Alanine + 2-Oxoglutarate <=> Pyruvate + L-Glutamate (R00258, EC 2.6.1.2). Catalysed by alanine transaminase: 133893172, 133903067, 133903482, 133907138, 133907139; glutamate--glyoxylate aminotransferase: 133890036, 133892060.
* 2-Oxoglutarate => L-Glutamate. L-Aspartate + 2-Oxoglutarate <=> Oxaloacetate + L-Glutamate (R00355, EC 2.6.1.1). Catalysed by aspartate aminotransferase, chloroplastic: 133920003, 133921012; aspartate aminotransferase, cytoplasmic: 133908794, 133921292; aspartate aminotransferase, mitochondrial: 133918707.

[Modules complete in this genome]
* Ornithine biosynthesis, glutamate => ornithine (M00028)
* Arginine biosynthesis, ornithine => arginine (M00844)
